# Degradation of flavonoids - Chloracidobacterium validum
KEGG pathway cvl00946
Organism: Chloracidobacterium validum (Prokaryotes > Bacteria > Acidobacteriota > Chloracidobacterium)
Projected from a reference pathway through KEGG orthologs, so not all of it need apply to this organism.
Class: Metabolism > Biosynthesis of other secondary metabolites

Flavonoids are polyphenolic compounds with the C6-C3-C6 skeleton structure. Natural flavonoids, including their O-glycoside and C-glycoside forms, are synthesized as plant secondary metabolites and thus ubiquitously found in foods of plant origin. Because of the potential health benefits of dietary flavonoids, there has been much interest in characterizing the involvement of gut microbiome and identifying key metabolites and their interactions. For example, equol metabolized from soy products is known to have estrogenic activity.

Reactions:
- Daidzin => Daidzein. Daidzin + H2O <=> Daidzein + beta-D-Glucose (R13051, EC 3.2.1.21). Catalysed by beta-glucosidase: J8C06_02020.
- Genistin => Genistein. Genistin + H2O <=> Genistein + beta-D-Glucose (R13052, EC 3.2.1.21). Catalysed by beta-glucosidase: J8C06_02020.
- Isoquercitrin => Quercetin. Isoquercitrin + H2O <=> Quercetin + beta-D-Glucose (R13065, EC 3.2.1.21). Catalysed by beta-glucosidase: J8C06_02020.
- Naringenin 7-O-beta-D-glucoside => Naringenin. Naringenin 7-O-beta-D-glucoside + H2O <=> Naringenin + beta-D-Glucose (R13081, EC 3.2.1.21). Catalysed by beta-glucosidase: J8C06_02020.
